One subsystem of EMBL GEMs Methylocella silvestris BL2, a genome-scale metabolic model of Methylocella silvestris BL2: 7 reactions and 4 genes.
The model file names no subsystems; reactions are grouped by the subsystem or pathway that their identifiers have in BiGG, VMH, KEGG or MetaCyc, so a group may be only a fragment of its pathway.

reaction | equation | compartment | EC | gene rule | PMID
3 hydroxyisobutyrate dehydrogenase | NAD+ + 3-Hydroxy-2-methylpropanoate -> H+ + NADH + 2R 2 Methyl 3 oxopropanoate | cytosol | - | WP_012591590.1 | -
Methylmalonate semialdehyde dehydrogenase  acylating | CoA + NAD+ + S Methylmalonate semialdehyde -> CO2 + NADH + Propanoyl-CoA | cytosol | - | - | -
Ornithine carbamoyltransferase | Carbamoyl phosphate + L Ornithine <-> L-Citrulline + H+ + Phosphate | cytosol | 2.1.3.3 | WP_012589871.1 | -
Sulfinoalanine decarboxylase | L-Cysteate -> CO2 + Taurine | cytosol | 4.1.1.15, 4.1.1.29 | - | -
2 keto 4 methylthiobutyrate transamination | L-Aspartate + 2-keto-4-methylthiobutyrate -> L-Methionine + Oxaloacetate | cytosol | - | - | -
Histidinol phosphate transaminase | L-Glutamate + 3-(Imidazol-4-yl)-2-oxopropyl phosphate -> 2-Oxoglutarate + H+ + L-Histidinol phosphate | cytosol | 2.6.1.9 | WP_012590247.1 | -
Ornithine transaminase | 2-Oxoglutarate + L Ornithine -> L-Glutamate + L-Glutamate 5-semialdehyde | cytosol | 2.6.1.13 | WP_012590678.1 | -

Subsystem: Amino acids and related molecules